A KEGG organism pathway
Organism: Macaca fascicularis (crab-eating macaque) (Eukaryotes > Animals > Mammals > Primates)
Derived from the reference map by orthology, which does not show that the pathway is active here.

[Interactions and regulation (reference wiring, genes placed by orthology)]
- 4-Aminobutanoate activates GABRA4 group (GABRA4, GABRA2, GABRA3, GABRA5, GABRA6, GABRA1, GABRB1, GABRB3, GABRB2, GABRG1, GABRG3, GABRG2, GABRD, GABRE, GABRQ, GABRP, GABRR3, GABRR2, GABRR1) and GABBR1/GABBR2.
- GABBR1/GABBR2 activates GNAI2 group (GNAI2, GNAI3, GNAI1, GNAO1, GNB1, GNB2, GNB3, GNB4, GNB5, GNG2, GNG3, GNG4, GNG5, GNG7, GNG8, GNG10, GNG11, GNG12, GNG13, GNGT1, GNGT2, 102141053 [GNG5]).
- GNAI2 group activates KCNJ6.
- Morphine sulfate (USP)/Morphine hydrochloride hydrate (JP19)/Morphine (BAN) activates OPRM1.
- OPRM1 activates GNAI2 group.
- GNAI2 group activates KCNJ3 group (KCNJ3, KCNJ6, KCNJ9, KCNJ5).
- GNAI2 group inhibits ADCY1 group (ADCY1, ADCY2, ADCY3, ADCY4, ADCY5, ADCY6, ADCY7, ADCY8, ADCY9) and CACNA1A/CACNA1B.
- ADCY1 group activates 3',5'-Cyclic AMP.
- 3',5'-Cyclic AMP activates PRKACB/PRKACG/PRKACA.
- GRK2 group (GRK2, GRK3, GRK4, GRK6, GRK5) activates OPRM1 by phosphorylation.
- OPRM1 activates GNAS/107126444 [GNAS].
- GNAI2 group activates ADCY1 group.
- PRKACB/PRKACG/PRKACA activates GNAI2 group by phosphorylation.
- GNAS/107126444 [GNAS] activates ADCY1 group.
- Dopamine activates DRD1.
- DRD1 activates GNAS/107126444 [GNAS].
- ARRB1/ARRB2 binds OPRM1.
- PRKCA/PRKCB/PRKCG activates ADCY1 group.
- PRKCA/PRKCB/PRKCG activates GNAI2 group by phosphorylation.
- Adenosine activates ADORA1.

[Genes]
- GABRA4 (101865036): gamma-aminobutyric acid receptor subunit alpha-4 [K05175]
- PRKCG (101865773): protein kinase C gamma type [K19663; EC 2.7.11.13]
- ADORA1 (101866265): adenosine receptor A1 isoform X1 [K04265]
- GABRB1 (101866597): gamma-aminobutyric acid receptor subunit beta-1 isoform X1 [K05181]
- GNB5 (101866657): guanine nucleotide-binding protein subunit beta-5 isoform X2 [K04539]
- PDE1C (101867090): dual specificity calcium/calmodulin-dependent 3',5'-cyclic nucleotide phosphodiesterase 1C isoform X1 [K13755; EC 3.1.4.17]
- GNB2 (101867297): guanine nucleotide-binding protein G(I)/G(S)/G(T) subunit beta-2 [K04537]
- GNG2 (101925341): guanine nucleotide-binding protein G(I)/G(S)/G(O) subunit gamma-2 [K07826]
- CACNA1B (101925455): voltage-dependent N-type calcium channel subunit alpha-1B isoform X1 [K04849]
- GABRR3 (101925526): gamma-aminobutyric acid receptor subunit rho-3 [K05190]
- ADCY3 (101925741): adenylate cyclase type 3 isoform X3 [K08043; EC 4.6.1.1]
- GABBR1 (101925799): gamma-aminobutyric acid type B receptor subunit 1 isoform X3 [K04615]
- GNG3 (101925867): guanine nucleotide-binding protein G(I)/G(S)/G(O) subunit gamma-3 [K04540]
- ARRB1 (101925869): beta-arrestin-1 isoform X1 [K04439]
- PDE7A (101926015): high affinity 3',5'-cyclic-AMP phosphodiesterase 7A isoform X2 [K18436; EC 3.1.4.53]
- GNAI2 (101926144): guanine nucleotide-binding protein G(I) subunit alpha-2 [K04630]
- PDE8A (101926266): high affinity cAMP-specific and IBMX-insensitive 3',5'-cyclic phosphodiesterase 8A isoform X1 [K18437; EC 3.1.4.53]
- PRKACB (101926461): cAMP-dependent protein kinase catalytic subunit beta isoform X3 [K04345; EC 2.7.11.11]
- GRK4 (102115240): G protein-coupled receptor kinase 4 isoform X2 [K08291; EC 2.7.11.16]
- GNG7 (102115852): guanine nucleotide-binding protein G(I)/G(S)/G(O) subunit gamma-7 [K04543]
- ADCY6 (102116122): adenylate cyclase type 6 [K08046; EC 4.6.1.1]
- PRKCB (102116992): protein kinase C beta type isoform X1 [K19662; EC 2.7.11.13]
- PDE1B (102116995): dual specificity calcium/calmodulin-dependent 3',5'-cyclic nucleotide phosphodiesterase 1B isoform X2 [K13755; EC 3.1.4.17]
- PRKACG (102117414): cAMP-dependent protein kinase catalytic subunit gamma [K04345; EC 2.7.11.11]
- GABBR2 (102117646): gamma-aminobutyric acid type B receptor subunit 2 isoform X1 [K04615]
- GABRD (102117789): gamma-aminobutyric acid receptor subunit delta isoform X1 [K05184]
- PDE2A (102118370): cGMP-dependent 3',5'-cyclic phosphodiesterase isoform X1 [K18283; EC 3.1.4.17]
- GNAI3 (102119905): guanine nucleotide-binding protein G(I) subunit alpha-3 [K04630]
- GNB1 (102120049): guanine nucleotide-binding protein G(I)/G(S)/G(T) subunit beta-1 [K04536]
- GABRG1 (102120997): gamma-aminobutyric acid receptor subunit gamma-1 isoform X1 [K05186]
- GABRA2 (102121641): gamma-aminobutyric acid receptor subunit alpha-2 isoform X3 [K05175]
- GABRR2 (102122520): gamma-aminobutyric acid receptor subunit rho-2 [K05190]
- PDE10A (102122757): cAMP and cAMP-inhibited cGMP 3',5'-cyclic phosphodiesterase 10A isoform X1 [K18438; EC 3.1.4.17, 3.1.4.35]
- GABRR1 (102122888): gamma-aminobutyric acid receptor subunit rho-1 [K05190]
- OPRM1 (102123390): mu-type opioid receptor isoform X2 [K04215]
- KCNJ3 (102123532): G protein-activated inward rectifier potassium channel 1 isoform X1 [K04997]
- ADCY4 (102123837): adenylate cyclase type 4 isoform X1 [K08044; EC 4.6.1.1]
- GNB4 (102125173): guanine nucleotide-binding protein subunit beta-4 isoform X1 [K04538]
- GNB3 (102125334): guanine nucleotide-binding protein G(I)/G(S)/G(T) subunit beta-3 isoform X2 [K07825]
- ADCY7 (102125718): adenylate cyclase type 7 isoform X1 [K08047; EC 4.6.1.1]
- ARRB2 (102125783): beta-arrestin-2 isoform X3 [K04439]
- GNG12 (102126944): guanine nucleotide-binding protein G(I)/G(S)/G(O) subunit gamma-12 [K04347]
- KCNJ6 (102127724): G protein-activated inward rectifier potassium channel 2 [K05000]
- GRK6 (102128844): G protein-coupled receptor kinase 6 isoform X1 [K08291; EC 2.7.11.16]
- DRD1 (102129233): D(1A) dopamine receptor [K04144]
- GABRE (102129821): gamma-aminobutyric acid receptor subunit epsilon isoform X1 [K05185]
- CACNA1A (102130052): voltage-dependent P/Q-type calcium channel subunit alpha-1A isoform X1 [K04344]
- ADCY2 (102130114): adenylate cyclase type 2 [K08042; EC 4.6.1.1]
- PDE7B (102130472): 3',5'-cyclic-AMP phosphodiesterase 7B isoform X1 [K18436; EC 3.1.4.53]
- SLC32A1 (102130972): vesicular inhibitory amino acid transporter [K15015]
- GABRB3 (102131281): gamma-aminobutyric acid receptor subunit beta-3 isoform X1 [K05181]
- GABRA3 (102131510): gamma-aminobutyric acid receptor subunit alpha-3 isoform X1 [K05175]
- GNAO1 (102131761): guanine nucleotide-binding protein G(o) subunit alpha isoform X1 [K04534]
- GABRQ (102132167): gamma-aminobutyric acid receptor subunit theta isoform X1 [K05192]
- GABRA5 (102132191): gamma-aminobutyric acid receptor subunit alpha-5 isoform X1 [K05175]
- GRK5 (102132362): G protein-coupled receptor kinase 5 isoform X1 [K08291; EC 2.7.11.16]
- PDE1A (102132529): dual specificity calcium/calmodulin-dependent 3',5'-cyclic nucleotide phosphodiesterase 1A isoform X6 [K13755; EC 3.1.4.17]
- GNG11 (102133905): guanine nucleotide-binding protein G(I)/G(S)/G(O) subunit gamma-11 [K04546]
- GABRG3 (102133968): gamma-aminobutyric acid receptor subunit gamma-3 isoform X2 [K05186]
- GNGT1 (102134312): guanine nucleotide-binding protein G(T) subunit gamma-T1 [K04548]
- KCNJ5 (102134496): G protein-activated inward rectifier potassium channel 4 isoform X2 [K04999]
- PDE3A (102134800): cGMP-inhibited 3',5'-cyclic phosphodiesterase 3A [K19021; EC 3.1.4.17]
- ADCY5 (102135142): adenylate cyclase type 5 isoform X1 [K08045; EC 4.6.1.1]
- PRKCA (102135875): protein kinase C alpha type isoform X2 [K02677; EC 2.7.11.13]
- ADCY9 (102135923): adenylate cyclase type 9 isoform X1 [K08049; EC 4.6.1.1]
- GABRB2 (102136509): gamma-aminobutyric acid receptor subunit beta-2 isoform X1 [K05181]
- GABRP (102136892): gamma-aminobutyric acid receptor subunit PI [K05189]
- PDE4D (102137767): 3',5'-cyclic-AMP phosphodiesterase 4D isoform X1 [K13293; EC 3.1.4.53]
- GABRA6 (102138159): gamma-aminobutyric acid receptor subunit alpha-6 isoform X1 [K05175]
- PDE8B (102138645): high affinity cAMP-specific and IBMX-insensitive 3',5'-cyclic phosphodiesterase 8B isoform X1 [K18437; EC 3.1.4.53]
- PDE3B (102139399): cGMP-inhibited 3',5'-cyclic phosphodiesterase 3B isoform X1 [K13296; EC 3.1.4.17]
- GABRA1 (102139513): gamma-aminobutyric acid receptor subunit alpha-1 [K05175]
- GNAI1 (102140224): guanine nucleotide-binding protein G(I) subunit alpha-1 isoform X1 [K04630]
- 102141053: guanine nucleotide-binding protein G(I)/G(S)/G(O) subunit gamma-5 [K04542]
- GABRG2 (102141724): gamma-aminobutyric acid receptor subunit gamma-2 isoform X3 [K05186]
- GRK2 (102141861): beta-adrenergic receptor kinase 1 [K00910; EC 2.7.11.15]
- GRK3 (102141926): G protein-coupled receptor kinase 3 isoform X1 [K00910; EC 2.7.11.15]
- GNGT2 (102142284): guanine nucleotide-binding protein G(I)/G(S)/G(O) subunit gamma-T2 [K04549]
- PRKACA (102142443): cAMP-dependent protein kinase catalytic subunit alpha [K04345; EC 2.7.11.11]
- PDE11A (102143137): dual 3',5'-cyclic-AMP and -GMP phosphodiesterase 11A isoform X2 [K13298; EC 3.1.4.17, 3.1.4.35]
- ADCY8 (102144854): adenylate cyclase type 8 isoform X1 [K08048; EC 4.6.1.1]
- PDE4C (102145619): 3',5'-cyclic-AMP phosphodiesterase 4C isoform X2 [K13293; EC 3.1.4.53]
- GNAS (102145630): guanine nucleotide-binding protein G(s) subunit alpha isoform X15 [K04632]
- GNG5 (102145967): guanine nucleotide-binding protein G(I)/G(S)/G(O) subunit gamma-5 [K04542]
- GNG4 (102146209): guanine nucleotide-binding protein G(I)/G(S)/G(O) subunit gamma-4 [K04541]
- PDE4B (102146467): 3',5'-cyclic-AMP phosphodiesterase 4B isoform X1 [K13293; EC 3.1.4.53]
- ADCY1 (102147015): adenylate cyclase type 1 isoform X1 [K08041; EC 4.6.1.1]
- KCNJ9 (102147075): G protein-activated inward rectifier potassium channel 3 isoform X2 [K05002]
- PDE4A (102147121): 3',5'-cyclic-AMP phosphodiesterase 4A isoform X1 [K13293; EC 3.1.4.53]
- 107126444: neuroendocrine secretory protein 55 [K04632]
- GNG10 (107127614): guanine nucleotide-binding protein G(I)/G(S)/G(O) subunit gamma-10 [K04545]
- GNG8 (107128232): guanine nucleotide-binding protein G(I)/G(S)/G(O) subunit gamma-8 isoform X1 [K04544]
- GNG13 (123570590): guanine nucleotide-binding protein G(I)/G(S)/G(O) subunit gamma-13 [K04547]

[Compounds on the reference map, across all species]
AMP; Calcium cation; Adenosine; Potassium cation; 4-Aminobutanoate; 3',5'-Cyclic AMP; Cl-; Dopamine

This pathway is Morphine addiction - Macaca fascicularis (crab-eating macaque).
KEGG pathway mcf05032
Class: Human Diseases > Substance dependence

Morphine is an alkaloid from the plant extracts of opium poppy. Although morphine is highly effective for the treatment of pain, it is also known to be intensely addictive. We now know that the most important brain-reward circuit involves dopamine (DA) -containing neurons in the ventral tegmental area (VTA) of the midbrain and their target areas in the limbic forebrain, in particular, the nucleus accumbens (NAc) and frontal regions of cerebral cortex. Morphine can cause indirect excitation of VTA dopamine neurons by reducing inhibitory synaptic transmission mediated by GABAergic neurons. The chronic use of morphine is characterized by adaptive changes in neurons and neuronal communication; such adaptations (e.g., 'superactivation' of adenylyl cyclase) must underlie altered behaviour associated with morphine dependence and withdrawal syndrome, as well as drug-induced craving and relapse to drug use.

[Related pathways]
- GABAergic synapse; Dopaminergic synapse

[References]
- Bailey CP and Connor M. Opioids: cellular mechanisms of tolerance and physical dependence. Curr Opin Pharmacol 5:60-8 (2005) doi:10.1016/j.coph.2004.08.012
- Williams JT et al. Cellular and synaptic adaptations mediating opioid dependence. Physiol Rev 81:299-343 (2001) doi:10.1152/physrev.2001.81.1.299
- Gintzler AR and Chakrabarti S. Post-opioid receptor adaptations to chronic morphine; altered functionality and associations of signaling molecules. Life Sci 79:717-22 (2006) doi:10.1016/j.lfs.2006.02.016
- Bonci A and Williams JT. A common mechanism mediates long-term changes in synaptic transmission after chronic cocaine and morphine. Neuron 16:631-9 (1996) PMID:8785060
- Liu JG and Anand KJ. Protein kinases modulate the cellular adaptations associated with opioid tolerance and dependence. Brain Res Brain Res Rev 38:1-19 (2001) doi:10.1016/S0165-0173(01)00057-1
- Shoji Y et al. Presynaptic inhibition of GABA(B)-mediated synaptic potentials in the ventral tegmental area during morphine withdrawal. J Neurosci 19:2347-55 (1999) doi:10.1523/JNEUROSCI.19-06-02347.1999
- Zhang Y et al. Morphine: a protective or destructive role in neurons? Neuroscientist 14:561-70 (2008) doi:10.1177/1073858408314434
- Tso PH and Wong YH. Molecular basis of opioid dependence: role of signal regulation by G-proteins. Clin Exp Pharmacol Physiol 30:307-16 (2003) doi:10.1046/j.1440-1681.2003.03835.x
- Johnson SW and North RA. Opioids excite dopamine neurons by hyperpolarization of local interneurons. J Neurosci 12:483-8 (1992) PMID:1346804
- Madhavan A et al. Opioid-Induced GABA potentiation after chronic morphine attenuates the rewarding effects of opioids in the ventral tegmental area. J Neurosci 30:14029-35 (2010) doi:10.1523/JNEUROSCI.3366-10.2010
- Bonci A and Williams JT. Increased probability of GABA release during withdrawal from morphine. J Neurosci 17:796-803 (1997) PMID:8987801
- Morikawa H and Paladini CA. Dynamic regulation of midbrain dopamine neuron activity: intrinsic, synaptic, and plasticity mechanisms. Neuroscience 198:95-111 (2011) doi:10.1016/j.neuroscience.2011.08.023
- Xi ZX and Stein EA. GABAergic mechanisms of opiate reinforcement . Alcohol Alcohol 37:485-94 (2002) doi:10.1093/alcalc/37.5.485
- Kalivas PW. Neurotransmitter regulation of dopamine neurons in the ventral tegmental area. Brain Res Brain Res Rev 18:75-113 (1993) PMID:8096779
- Jalabert M et al. Neuronal circuits underlying acute morphine action on dopamine neurons. Proc Natl Acad Sci U S A 108:16446-50 (2011) doi:10.1073/pnas.1105418108
- Chakrabarti S and Gintzler AR. Phosphorylation of Gbeta is augmented by chronic morphine and enhances Gbetagamma stimulation of adenylyl cyclase activity. Brain Res Mol Brain Res 119:144-51 (2003) doi:10.1016/j.molbrainres.2003.09.002
- Ferrer-Alcon M et al. Decreased immunodensities of micro-opioid receptors, receptor kinases GRK 2/6 and beta-arrestin-2 in postmortem brains of opiate addicts. Brain Res Mol Brain Res 121:114-22 (2004) doi:10.1016/j.molbrainres.2003.11.009
